S-adenosyl-L-methionine biosynthesis in Syrrhaptes paradoxus

Class: Amino-acid biosynthesis. Proteins placed by automatic annotation (unreviewed entries).

Sub-pathway: S-adenosyl-L-methionine from L-methionine
Step 1 of 1: methionine adenosyltransferase (EC 2.5.1.6). Genes: Mat1a (SYRPAR_R06041, A0A7L3BE76)
  L-methionine + ATP + H2O = S-adenosyl-L-methionine + phosphate + diphosphate [RHEA:21080]

Not placed at a step:
Other members. Genes: Mat2b (SYRPAR_R09366, A0A7L3B841)
